Thiamine diphosphate biosynthesis in Haloferax denitrificans ATCC 35960

Class: Cofactor biosynthesis. Proteins placed by automatic annotation (unreviewed entries).

Sub-pathway: 4-methyl-5-(2-phosphoethyl)-thiazole from 5-(2-hydroxyethyl)-4-methylthiazole
Step 1 of 1: hydroxyethylthiazole kinase (EC 2.7.1.50). Genes: thiM (C438_11338, M0JA73)
  5-(2-hydroxyethyl)-4-methylthiazole + ATP = 4-methyl-5-(2-phosphooxyethyl)-thiazole + ADP + H(+) [RHEA:24212]

Sub-pathway: thiamine phosphate from 4-amino-2-methyl-5-diphosphomethylpyrimidine and 4-methyl-5-(2-phosphoethyl)-thiazole
Step 1 of 1: thiamine phosphate synthase (EC 2.5.1.3). Genes: thiE (C438_11333, M0J984)
  4-methyl-5-(2-phosphooxyethyl)-thiazole + 4-amino-2-methyl-5-(diphosphooxymethyl)pyrimidine + H(+) = thiamine phosphate + diphosphate [RHEA:22328]
  2-[(2R,5Z)-2-carboxy-4-methylthiazol-5(2H)-ylidene]ethyl phosphate + 4-amino-2-methyl-5-(diphosphooxymethyl)pyrimidine + 2 H(+) = thiamine phosphate + CO2 + diphosphate [RHEA:47844]
  2-(2-carboxy-4-methylthiazol-5-yl)ethyl phosphate + 4-amino-2-methyl-5-(diphosphooxymethyl)pyrimidine + 2 H(+) = thiamine phosphate + CO2 + diphosphate [RHEA:47848]

Sub-pathway: thiamine diphosphate from thiamine phosphate
Step 1 of 1: thiamine-phosphate kinase (EC 2.7.4.16). Genes: thiL (C438_01680, M0JKM6)
  thiamine phosphate + ATP = thiamine diphosphate + ADP [RHEA:15913]

Not placed at a step:
Member: tRNA uracil 4-sulfurtransferase (EC 2.8.1.4). Genes: thiI (C438_15854, M0IYQ3)
  [ThiI sulfur-carrier protein]-S-sulfanyl-L-cysteine + a uridine in tRNA + 2 reduced [2Fe-2S]-[ferredoxin] + ATP + H(+) = [ThiI sulfur-carrier protein]-L-cysteine + a 4-thiouridine in tRNA + 2 oxidized [2Fe-2S]-[ferredoxin] + AMP + diphosphate [RHEA:24176]
  [ThiS sulfur-carrier protein]-C-terminal Gly-Gly-AMP + S-sulfanyl-L-cysteinyl-[cysteine desulfurase] + AH2 = [ThiS sulfur-carrier protein]-C-terminal-Gly-aminoethanethioate + L-cysteinyl-[cysteine desulfurase] + A + AMP + 2 H(+) [RHEA:43340]
Member: phosphomethylpyrimidine synthase (EC 4.1.99.17). Genes: thiC (C438_00045, M0JJN0)
  5-amino-1-(5-phospho-beta-D-ribosyl)imidazole + S-adenosyl-L-methionine = 4-amino-2-methyl-5-(phosphooxymethyl)pyrimidine + CO + 5'-deoxyadenosine + formate + L-methionine + 3 H(+) [RHEA:24840]
Member: sulfide-dependent adenosine diphosphate thiazole synthase (EC 2.4.2.59). Genes: thi4 (C438_14431, M0IZR2)
  hydrogen sulfide + glycine + NAD(+) = ADP-5-ethyl-4-methylthiazole-2-carboxylate + nicotinamide + 3 H2O + H(+) [RHEA:55704]
